Type IV secretion system in Phytobacter MRY16-398

Genome GCF_003925915.1 (Gammaproteobacteria); 4 of 18 orthologous groups present.

- VirB4, Type IV secretion system ATPase VirB4 (COG3451): MRY16398_RS29850 (WP_125125761.1, 881 aa)
- VirD4, Type IV secretion/DNA transfer system ATPase VirD4/TraG/TraD (COG3505): MRY16398_RS29950 (WP_047368785.1, 864 aa), MRY16398_RS30325 (WP_001749976.1, 509 aa)
- TraF, Type IV secretion/DNA transfer system protease TraF (COG4959): MRY16398_RS06755 (WP_039079627.1, 324 aa)
- TrbL, Type IV secretion/DNA transfer system protein TrbL, VirB6//TrbL family (COG3846): MRY16398_RS07090 (WP_125124080.1, 547 aa)
Not found in this genome: VirB1 (COG6031), VirB2 (COG3838), VirB3 (COG3702), VirB5 (COG6032), VirB6 (COG3704), VirB7 (COG6033), VirB8 (COG3736), VirB9 (COG3504), VirB10 (COG2948), VirB11 (COG0630), VirD2 (COG3843), VirJ (COG3946), TrbD (COG5268), TrbF (COG3701)
